Organism: Brumimicrobium glaciale. Proteins placed by automatic annotation (unreviewed entries).

Sub-pathway: (S)-tetrahydrodipicolinate from L-aspartate
Step 1 of 4: aspartate kinase (EC 2.7.2.4). Genes: ERX46_13920 (A0A4Q4KGY9)
  L-aspartate + ATP = 4-phospho-L-aspartate + ADP [RHEA:23776]
Step 2 of 4: aspartate-semialdehyde dehydrogenase (EC 1.2.1.11). Genes: asd (ERX46_00290, A0A4Q4KTN2)
  L-aspartate 4-semialdehyde + phosphate + NADP(+) = 4-phospho-L-aspartate + NADPH + H(+) [RHEA:24284]
Step 3 of 4: 4-hydroxy-tetrahydrodipicolinate synthase (EC 4.3.3.7). Genes: dapA (ERX46_17055, A0A4Q4KGG0)
  L-aspartate 4-semialdehyde + pyruvate = (2S,4S)-4-hydroxy-2,3,4,5-tetrahydrodipicolinate + H2O + H(+) [RHEA:34171]
Step 4 of 4: 4-hydroxy-tetrahydrodipicolinate reductase (EC 1.17.1.8). Genes: dapB (ERX46_10870, A0A4Q4KJQ3)
  (S)-2,3,4,5-tetrahydrodipicolinate + NAD(+) + H2O = (2S,4S)-4-hydroxy-2,3,4,5-tetrahydrodipicolinate + NADH + H(+) [RHEA:35323]
  (S)-2,3,4,5-tetrahydrodipicolinate + NADP(+) + H2O = (2S,4S)-4-hydroxy-2,3,4,5-tetrahydrodipicolinate + NADPH + H(+) [RHEA:35331]

Sub-pathway: DL-2,6-diaminopimelate from LL-2,6-diaminopimelate
Step 1 of 1: diaminopimelate epimerase (EC 5.1.1.7). Genes: dapF (ERX46_17170, A0A4Q4KCS6)
  (2S,6S)-2,6-diaminopimelate = meso-2,6-diaminopimelate [RHEA:15393]

Pathway: L-lysine biosynthesis via DAP pathway (amino-acid biosynthesis) in Brumimicrobium glaciale.
